Phospholipid metabolism in Phyllobacterium brassicacearum

Class: Lipid metabolism. Proteins placed by automatic annotation (unreviewed entries).

Member: acyl phosphate:glycerol-3-phosphate acyltransferase (EC 2.3.1.275). Genes: plsY (CU102_16400, A0A2P7BMU9)
  an acyl phosphate + sn-glycerol 3-phosphate = a 1-acyl-sn-glycero-3-phosphate + phosphate [RHEA:34075]
Member: phosphate acyltransferase (EC 2.3.1.274). Genes: plsX (CU102_16960, A0A2P7BN63)
  a fatty acyl-[ACP] + phosphate = an acyl phosphate + holo-[ACP] [RHEA:42292]
